A KEGG organism pathway
Organism: Thiospirochaeta perfilievii (Prokaryotes > Bacteria > Spirochaetota > Thiospirochaeta)
Projected from a reference pathway through KEGG orthologs, so not all of it need apply to this organism.

Reactions
- Daidzin => Daidzein. Daidzin + H2O <=> Daidzein + beta-D-Glucose (R13051, EC 3.2.1.21). Catalysed by beta-glucosidase: EW093_03775, EW093_06580, EW093_11320, EW093_11330, EW093_11335, EW093_11345, EW093_11395; beta-glucosidase: EW093_04180, EW093_06620.
- Genistin => Genistein. Genistin + H2O <=> Genistein + beta-D-Glucose (R13052, EC 3.2.1.21). Catalysed by beta-glucosidase: EW093_03775, EW093_06580, EW093_11320, EW093_11330, EW093_11335, EW093_11345, EW093_11395; beta-glucosidase: EW093_04180, EW093_06620.
- Isoquercitrin => Quercetin. Isoquercitrin + H2O <=> Quercetin + beta-D-Glucose (R13065, EC 3.2.1.21). Catalysed by beta-glucosidase: EW093_03775, EW093_06580, EW093_11320, EW093_11330, EW093_11335, EW093_11345, EW093_11395; beta-glucosidase: EW093_04180, EW093_06620.
- Naringenin 7-O-beta-D-glucoside => Naringenin. Naringenin 7-O-beta-D-glucoside + H2O <=> Naringenin + beta-D-Glucose (R13081, EC 3.2.1.21). Catalysed by beta-glucosidase: EW093_03775, EW093_06580, EW093_11320, EW093_11330, EW093_11335, EW093_11345, EW093_11395; beta-glucosidase: EW093_04180, EW093_06620.

The pathway described above: Degradation of flavonoids - Thiospirochaeta perfilievii
KEGG pathway sper00946
Class: Metabolism > Biosynthesis of other secondary metabolites
